Organism: Ruminococcus gnavus ATCC 29149, genome GCF_009831375.1 (Clostridia); 32 of 33 orthologous groups of one pathway present.

- RplA, Ribosomal protein L1 (COG0081): RGna_RS08940 (WP_004842379.1, 230 aa)
- RplB, Ribosomal protein L2 (COG0090): RGna_RS08270 (WP_009245094.1, 280 aa)
- RplC, Ribosomal protein L3 (COG0087): RGna_RS08285 (WP_009245095.1, 227 aa)
- RplD, Ribosomal protein L4 (COG0088): RGna_RS08280 (WP_004843612.1, 206 aa)
- RplE, Ribosomal protein L5 (COG0094): RGna_RS08225 (WP_004843594.1, 179 aa)
- RplF, Ribosomal protein L6P/L9E (COG0097): RGna_RS08210 (WP_004843589.1, 180 aa)
- RplI, Ribosomal protein L9 (COG0359): RGna_RS10190 (WP_004842004.1, 148 aa)
- RplJ, Ribosomal protein L10 (COG0244): RGna_RS08935 (WP_004842382.1, 181 aa)
- RplK, Ribosomal protein L11 (COG0080): RGna_RS08945 (WP_004842377.1, 141 aa)
- RplL, Ribosomal protein L7/L12 (COG0222): RGna_RS08930 (WP_009245166.1, 125 aa)
- RplM, Ribosomal protein L13 (COG0102): RGna_RS13645 (WP_004841102.1, 142 aa)
- RplN, Ribosomal protein L14 (COG0093): RGna_RS08235 (WP_004843597.1, 122 aa)
- RplO, Ribosomal protein L15 (COG0200): RGna_RS08190 (WP_004843584.1, 146 aa)
- RplP, Ribosomal protein L16/L10AE (COG0197): RGna_RS08250 (WP_004843603.1, 145 aa)
- RplQ, Ribosomal protein L17 (COG0203): RGna_RS08140 (WP_004843575.1, 176 aa)
- RplR, Ribosomal protein L18 (COG0256): RGna_RS08205 (WP_004843587.1, 122 aa)
- RplS, Ribosomal protein L19 (COG0335): RGna_RS06335 (WP_004841726.1, 115 aa)
- RplT, Ribosomal protein L20 (COG0292): RGna_RS01300 (WP_004840818.1, 118 aa)
- RplU, Ribosomal protein L21 (COG0261): RGna_RS03145 (WP_009244617.1, 102 aa)
- RplV, Ribosomal protein L22 (COG0091): RGna_RS08260 (WP_004843607.1, 128 aa)
- RplW, Ribosomal protein L23 (COG0089): RGna_RS08275 (WP_004843611.1, 99 aa)
- RplX, Ribosomal protein L24 (COG0198): RGna_RS08230 (WP_004843595.1, 103 aa)
- RpmA, Ribosomal protein L27 (COG0211): RGna_RS03135 (WP_004842918.1, 94 aa)
- RpmB, Ribosomal protein L28 (COG0227): RGna_RS03590 (WP_009244733.1, 61 aa)
- RpmC, Ribosomal protein L29 (COG0255): RGna_RS08245 (WP_004843602.1, 68 aa)
- RpmD, Ribosomal protein L30/L7E (COG1841): RGna_RS08195 (WP_022037027.1, 60 aa)
- RpmE, Ribosomal protein L31 (COG0254): RGna_RS00890 (WP_004840445.1, 66 aa)
- RpmF, Ribosomal protein L32 (COG0333): RGna_RS01990 (WP_004843871.1, 59 aa)
- RpmG, Ribosomal protein L33 (COG0267): RGna_RS08960 (WP_004842370.1, 49 aa)
- RpmH, Ribosomal protein L34 (COG0230): RGna_RS11505 (WP_004841272.1, 44 aa)
- RpmI, Ribosomal protein L35 (COG0291): RGna_RS01295 (WP_004840820.1, 65 aa)
- RpmJ, Ribosomal protein L36 (COG0257): RGna_RS08165 (WP_003497809.1, 37 aa)
Not found in this genome: RplY (COG1825)

Pathway or system: Ribosome 50S subunit.
